Pathway: Amino sugar and nucleotide sugar metabolism - Apirhabdus apintestini
KEGG pathway aapt00520
Organism: Apirhabdus apintestini (Prokaryotes > Bacteria > Enterobacteria > Apirhabdus)
Genes are placed on KEGG's reference pathway by orthology. The organism may not use every step.
Only part of this genome's gene assignments is listed here.
Class: Metabolism > Glycan biosynthesis and metabolism

[Reactions]
* UDP-N-acetyl-3-(1-carboxyvinyl)-D-glucosamine => UDP-N-acetylmuramate. UDP-N-acetylmuramate + NAD+ <=> UDP-N-acetyl-3-(1-carboxyvinyl)-D-glucosamine + NADH + H+ (R03191, EC 1.3.1.98). Catalysed by UDP-N-acetylmuramate dehydrogenase: murB (QNH14_22855).
* UDP-N-acetyl-3-(1-carboxyvinyl)-D-glucosamine => UDP-N-acetylmuramate. UDP-N-acetylmuramate + NADP+ <=> UDP-N-acetyl-3-(1-carboxyvinyl)-D-glucosamine + NADPH + H+ (R03192, EC 1.3.1.98). Catalysed by UDP-N-acetylmuramate dehydrogenase: murB.
* D-Glucose 1-phosphate <=> UDP-glucose. UTP + D-Glucose 1-phosphate <=> Diphosphate + UDP-glucose (R00289, EC 2.7.7.9). Catalysed by UTP--glucose-1-phosphate uridylyltransferase: galU (QNH14_08110).
* alpha-D-Galactose => alpha-D-Galactose 1-phosphate. ATP + alpha-D-Galactose <=> ADP + alpha-D-Galactose 1-phosphate (R01092, EC 2.7.1.6). Catalysed by galactokinase: galK (QNH14_11635).
* UDP-N-acetyl-alpha-D-glucosamine <=> UDP-N-acetyl-D-mannosamine (R00420, EC 5.1.3.14). Catalysed by UDP-N-acetylglucosamine 2-epimerase (non-hydrolysing): wecB (QNH14_19530).
* N-Acetyl-D-glucosamine 6-phosphate => D-Glucosamine 6-phosphate. N-Acetyl-D-glucosamine 6-phosphate + H2O <=> D-Glucosamine 6-phosphate + Acetate (R02059, EC 3.5.1.25). Catalysed by N-acetylglucosamine-6-phosphate deacetylase: QNH14_14890.
* N-Acetyl-D-glucosamine => N-Acetyl-D-glucosamine 6-phosphate. Protein N(pi)-phospho-L-histidine + N-Acetyl-D-glucosamine <=> Protein histidine + N-Acetyl-D-glucosamine 6-phosphate (R05199, EC 2.7.1.193). Catalysed by sugar PTS system EIIA component: crr (QNH14_05230).
* N-Acetylmuramate => N-Acetylmuramic acid 6-phosphate. N-Acetylmuramate + Protein N(pi)-phospho-L-histidine <=> N-Acetylmuramic acid 6-phosphate + Protein histidine (R08559, EC 2.7.1.192). Catalysed by sugar PTS system EIIA component: crr.
* D-Glucose => alpha-D-Glucose 6-phosphate. Protein N(pi)-phospho-L-histidine + D-Glucose <=> Protein histidine + alpha-D-Glucose 6-phosphate (R02738, EC 2.7.1.199). Catalysed by sugar PTS system EIIA component: crr.
